FAD biosynthesis in Ostreibacterium oceani

Class: Cofactor biosynthesis. Proteins placed by automatic annotation (unreviewed entries).

Sub-pathway: FAD from FMN
Step 1 of 1: FAD synthase (EC 2.7.7.2); riboflavin kinase (EC 2.7.1.26). Genes: ribF (GCU85_02675, A0A6N7ESX1)
  FMN + ATP + H(+) = FAD + diphosphate [RHEA:17237]
  riboflavin + ATP = FMN + ADP + H(+) [RHEA:14357]
